Isopentenyl diphosphate biosynthesis via DXP pathway in Desulfosudis oleivorans Hxd3

Class: Isoprenoid biosynthesis. Proteins placed by automatic annotation (unreviewed entries).

Sub-pathway: isopentenyl diphosphate from 1-deoxy-D-xylulose 5-phosphate
Step 2 of 6: 2-C-methyl-D-erythritol 4-phosphate cytidylyltransferase (EC 2.7.7.60). Genes: ispD (Dole_2147, A8ZUB9)
  2-C-methyl-D-erythritol 4-phosphate + CTP + H(+) = 4-CDP-2-C-methyl-D-erythritol + diphosphate [RHEA:13429]
Step 3 of 6: 4-(cytidine 5'-diphospho)-2-C-methyl-D-erythritol kinase (EC 2.7.1.148). Genes: ispE (Dole_2816, A8ZXZ2)
  4-CDP-2-C-methyl-D-erythritol + ATP = 4-CDP-2-C-methyl-D-erythritol 2-phosphate + ADP + H(+) [RHEA:18437]
Step 5 of 6: (E)-4-hydroxy-3-methylbut-2-enyl-diphosphate synthase (flavodoxin) (EC 1.17.7.3). Genes: ispG (Dole_2059, A8ZTT0)
  (2E)-4-hydroxy-3-methylbut-2-enyl diphosphate + oxidized [flavodoxin] + H2O + 2 H(+) = 2-C-methyl-D-erythritol 2,4-cyclic diphosphate + reduced [flavodoxin] [RHEA:43604]
Step 6 of 6: 4-hydroxy-3-methylbut-2-enyl diphosphate reductase (EC 1.17.7.4). Genes: ispH (Dole_0383, A8ZT29)
  isopentenyl diphosphate + 2 oxidized [2Fe-2S]-[ferredoxin] + H2O = (2E)-4-hydroxy-3-methylbut-2-enyl diphosphate + 2 reduced [2Fe-2S]-[ferredoxin] + 2 H(+) [RHEA:24488]
  dimethylallyl diphosphate + 2 oxidized [2Fe-2S]-[ferredoxin] + H2O = (2E)-4-hydroxy-3-methylbut-2-enyl diphosphate + 2 reduced [2Fe-2S]-[ferredoxin] + 2 H(+) [RHEA:24825]
